Pathway: Benzoate degradation - Azospirillum humicireducens
KEGG pathway ahu00362
Organism: Azospirillum humicireducens (Prokaryotes > Bacteria > Alphaproteobacteria > Azospirillum)
Projected from a reference pathway through KEGG orthologs, so not all of it need apply to this organism.
Class: Metabolism > Xenobiotics biodegradation and metabolism

Catechol ortho-cleavage, catechol => 3-oxoadipate (module M00568, complete in this genome)
1. Catechol => cis,cis-Muconate. Catechol + Oxygen <=> cis,cis-Muconate (R00817, EC 1.13.11.1). Catalysed by catechol 1,2-dioxygenase: catA (A6A40_29950).
2. cis,cis-Muconate <=> (S)-5-Oxo-2,5-dihydrofuran-2-acetate (R06989, EC 5.5.1.1). Catalysed by muconate cycloisomerase: A6A40_29940.
3. (S)-5-Oxo-2,5-dihydrofuran-2-acetate <=> 2-Oxo-2,3-dihydrofuran-5-acetate (R06990, EC 5.3.3.4). Catalysed by muconolactone D-isomerase: catC (A6A40_29945).
4. 2-Oxo-2,3-dihydrofuran-5-acetate => 3-Oxoadipate. 2-Oxo-2,3-dihydrofuran-5-acetate + H2O <=> 3-Oxoadipate (R02991, EC 3.1.1.24). Catalysed by 3-oxoadipate enol-lactonase: pcaD (A6A40_25665).

Further reactions
* Cyclohexane-1-carboxylate => trans-4-Hydroxycyclohexanecarboxylate. Cyclohexane-1-carboxylate + 2 Reduced ferredoxin + Oxygen + 2 H+ <=> trans-4-Hydroxycyclohexanecarboxylate + 2 Oxidized ferredoxin + H2O (R13327, EC 1.14.15.40). Catalysed by 3-phenylpropionate/trans-cinnamate dioxygenase ferredoxin reductase component: A6A40_16145, A6A40_17445; ferredoxin, 2Fe-2S: A6A40_08155.
* 2-Hydroxy-2,4-pentadienoate => 4-Hydroxy-2-oxopentanoate. 2-Hydroxy-2,4-pentadienoate + H2O <=> 4-Hydroxy-2-oxopentanoate (R02601, EC 4.2.1.80). Catalysed by 2-keto-4-pentenoate hydratase: A6A40_13815.
* 2-Hydroxymuconate <=> gamma-Oxalocrotonate (R03966, EC 5.3.2.6). Catalysed by 4-oxalocrotonate tautomerase: A6A40_05245, A6A40_24840.
* Benzene-1,2,4-triol => 3-Hydroxy-cis,cis-muconate. Benzene-1,2,4-triol + Oxygen <=> 3-Hydroxy-cis,cis-muconate (R04061, EC 1.13.11.37). Catalysed by hydroxyquinol 1,2-dioxygenase: A6A40_29840.
* 2-Maleylacetate => 3-Oxoadipate. 3-Oxoadipate + NAD+ <=> 2-Maleylacetate + NADH + H+ (R02988, EC 1.3.1.32). Catalysed by maleylacetate reductase: A6A40_29845.
* 3-Oxoadipyl-CoA => Succinyl-CoA + Acetyl-CoA. Succinyl-CoA + Acetyl-CoA <=> CoA + 3-Oxoadipyl-CoA (R00829, EC 2.3.1.16, 2.3.1.174). Catalysed by acetyl-CoA acyltransferase: A6A40_27710; 3-oxoadipyl-CoA thiolase: pcaF (A6A40_25660), pcaF (A6A40_26700).
* 2-Maleylacetate => 3-Oxoadipate. 3-Oxoadipate + NADP+ <=> 2-Maleylacetate + NADPH + H+ (R02989, EC 1.3.1.32). Catalysed by maleylacetate reductase: A6A40_29845.
* 3,4-Dihydroxybenzoate => 3-Carboxy-cis,cis-muconate. 3,4-Dihydroxybenzoate + Oxygen <=> 3-Carboxy-cis,cis-muconate (R01631, EC 1.13.11.3). Catalysed by protocatechuate 3,4-dioxygenase, alpha subunit: pcaG (A6A40_25685); protocatechuate 3,4-dioxygenase, beta subunit: pcaH (A6A40_25680).
* 3-Carboxy-cis,cis-muconate => 2-Carboxy-2,5-dihydro-5-oxofuran-2-acetate. 2-Carboxy-2,5-dihydro-5-oxofuran-2-acetate <=> 3-Carboxy-cis,cis-muconate (R03307, EC 5.5.1.2). Catalysed by 3-carboxy-cis,cis-muconate cycloisomerase: A6A40_25675.
* 2-Carboxy-2,5-dihydro-5-oxofuran-2-acetate <=> 2-Oxo-2,3-dihydrofuran-5-acetate. 2-Carboxy-2,5-dihydro-5-oxofuran-2-acetate <=> 2-Oxo-2,3-dihydrofuran-5-acetate + CO2 (R03470, EC 4.1.1.44). Catalysed by 4-carboxymuconolactone decarboxylase: pcaC (A6A40_25670).
* Parapyruvate => Pyruvate. Parapyruvate <=> 2 Pyruvate (R00008, EC 4.1.3.17). Catalysed by 4-hydroxy-4-methyl-2-oxoglutarate aldolase: A6A40_01390, A6A40_09345.
* 4-Hydroxybenzoate <=> 3,4-Dihydroxybenzoate. 4-Hydroxybenzoate + Oxygen + NADPH + H+ <=> 3,4-Dihydroxybenzoate + NADP+ + H2O (R01298, EC 1.14.13.2). Catalysed by p-hydroxybenzoate 3-monooxygenase: pobA (A6A40_25345).
* 4-Hydroxybenzoyl-CoA => 4-Hydroxybenzoate. 4-Hydroxybenzoyl-CoA + H2O <=> 4-Hydroxybenzoate + CoA (R01301, EC 3.1.2.23). Catalysed by 4-hydroxybenzoyl-CoA thioesterase: A6A40_26020.
* 3-Hydroxypimeloyl-CoA => 3-Oxopimeloyl-CoA. 3-Hydroxypimeloyl-CoA + NAD+ <=> 3-Oxopimeloyl-CoA + NADH + H+ (R05305, EC 1.1.1.35). Catalysed by 3-hydroxyacyl-CoA dehydrogenase: A6A40_27705, A6A40_28570.
* 3-Oxopimeloyl-CoA => Glutaryl-CoA. 3-Oxopimeloyl-CoA + CoA <=> Glutaryl-CoA + Acetyl-CoA (R05586, EC 2.3.1.16). Catalysed by acetyl-CoA acyltransferase: A6A40_27710.
* Glutaryl-CoA => Crotonoyl-CoA. Glutaryl-CoA + Electron-transferring flavoprotein <=> Crotonoyl-CoA + Reduced electron-transferring flavoprotein + CO2 (R02488, EC 1.3.8.6). Catalysed by glutaryl-CoA dehydrogenase: A6A40_26400.
* Crotonoyl-CoA => (S)-3-Hydroxybutanoyl-CoA. (S)-3-Hydroxybutanoyl-CoA <=> Crotonoyl-CoA + H2O (R03026, EC 4.2.1.17). Catalysed by enoyl-CoA hydratase: A6A40_14595.
* (S)-3-Hydroxybutanoyl-CoA => Acetoacetyl-CoA. (S)-3-Hydroxybutanoyl-CoA + NADP+ <=> Acetoacetyl-CoA + NADPH + H+ (R01976, EC 1.1.1.157). Catalysed by 3-hydroxybutyryl-CoA dehydrogenase: A6A40_12980, A6A40_13950, paaC (A6A40_26710).
* Acetoacetyl-CoA => Acetyl-CoA. 2 Acetyl-CoA <=> CoA + Acetoacetyl-CoA (R00238, EC 2.3.1.16, 2.3.1.9). Catalysed by acetyl-CoA C-acetyltransferase: A6A40_09390, A6A40_19735, A6A40_28965, A6A40_29475; acetyl-CoA acyltransferase: A6A40_27710.
* Glutaconyl-1-CoA => Crotonoyl-CoA. Glutaconyl-1-CoA <=> Crotonoyl-CoA + CO2 (R03028, EC 1.3.8.6, 7.2.4.5). Catalysed by carboxybiotin decarboxylase: madB (A6A40_23045).
* 4-Carboxy-4-hydroxy-2-oxoadipate <=> Oxaloacetate + Pyruvate (R00350, EC 4.1.3.17). Catalysed by 4-hydroxy-4-methyl-2-oxoglutarate aldolase: A6A40_01390, A6A40_09345.

Modules complete in this genome
* Catechol ortho-cleavage, catechol => 3-oxoadipate (M00568)
